Pathway: Monobactam biosynthesis - Ereboglobus luteus
KEGG pathway elut00261
Organism: Ereboglobus luteus (Prokaryotes > Bacteria > Verrucomicrobiota > Ereboglobus)
Projected from a reference pathway through KEGG orthologs, so not all of it need apply to this organism.
Class: Metabolism > Biosynthesis of other secondary metabolites

Monobactams are beta-lactam antibiotics containing a monocyclic beta-lactam nucleus, which is structurally different from penicillin and cephalosporin core structures with another fused ring. This diagram shows biosynthesis of nocardicin A, a naturally occurring monobactam, via the pentapeptide formed by condensation of L-4-hydroxyphenylglycine (L-pHPG), L-arginine and L-serine. Other naturally occurring monobactams are also shown but the biosynthetic pathway is not yet fully characterized. Sulfazecin and other 3-aminomonobactamic acid derivatives are derived from serine or threonine, and tabtoxinine-beta-lactam is a phytotoxin. Aztreonam, a synthetic monobactam originally isolated as SQ 26,180 from Chromobacterium violaceum, is the first clinically used monobactam.

Reactions:
* L-Aspartate => 4-Phospho-L-aspartate. ATP + L-Aspartate <=> ADP + 4-Phospho-L-aspartate (R00480, EC 2.7.2.4). Catalysed by aspartate kinase: CKA38_01925.
* Pyruvate + L-Aspartate 4-semialdehyde => (2S,4S)-4-Hydroxy-2,3,4,5-tetrahydrodipicolinate. L-Aspartate 4-semialdehyde + Pyruvate <=> (2S,4S)-4-Hydroxy-2,3,4,5-tetrahydrodipicolinate + H2O (R10147, EC 4.3.3.7). Catalysed by 4-hydroxy-tetrahydrodipicolinate synthase: CKA38_08565, CKA38_13260.
* (2S,4S)-4-Hydroxy-2,3,4,5-tetrahydrodipicolinate => 2,3,4,5-Tetrahydrodipicolinate. 2,3,4,5-Tetrahydrodipicolinate + NAD+ + H2O <=> (2S,4S)-4-Hydroxy-2,3,4,5-tetrahydrodipicolinate + NADH + H+ (R04198, EC 1.17.1.8). Catalysed by 4-hydroxy-tetrahydrodipicolinate reductase: CKA38_13255.
* (2S,4S)-4-Hydroxy-2,3,4,5-tetrahydrodipicolinate => 2,3,4,5-Tetrahydrodipicolinate. 2,3,4,5-Tetrahydrodipicolinate + NADP+ + H2O <=> (2S,4S)-4-Hydroxy-2,3,4,5-tetrahydrodipicolinate + NADPH + H+ (R04199, EC 1.17.1.8). Catalysed by 4-hydroxy-tetrahydrodipicolinate reductase: CKA38_13255.

Other genes on the map:
* CKA38_11370: aspartate-semialdehyde dehydrogenase [K00133; EC 1.2.1.11]
